2699836.3 (emmamglass/ProbioticsAndWomensHealth): Taurine and hypotaurine metabolism
Organism: Staphylococcus roterodami
3 reactions and 4 genes.
The model file names no subsystems; reactions are grouped by the subsystem or pathway that their identifiers have in BiGG, VMH, KEGG or MetaCyc, so a group may be only a fragment of its pathway.
Identifiers like suh:SAMSHR1132_15610 are KEGG genes, often of other species, which seem to stand in for this genome's matching genes.

reaction | equation | compartment | EC | gene rule | PMID
rxn34299_c: Acetate Kinase (Ec:2.7.2.1) | ATP + Acetate <-> Acetylphosphate + ADP | cytosol | 2.7.2.1, 2.7.2.15 | suh:SAMSHR1132_15610 | -
rxn34298_c: Acetyl-Coa:Phosphate Acetyltransferase | Phosphate + Acetyl-CoA <-> CoA + Acetylphosphate | cytosol | 2.3.1.8 | suh:SAMSHR1132_05320 or orh:Ornrh_2294 | -
rxn06025_c: (5-L-Glutamyl)-Peptide:Taurine 5-Glutamyltransferase | Taurine + (5-L-Glutamyl)-peptide <-> 5-Glutamyl-taurine + Peptide | cytosol | 2.3.2.2 | suz:MS7_0195 | -

Genes: suh:SAMSHR1132_15610, suh:SAMSHR1132_05320, orh:Ornrh_2294, suz:MS7_0195